Organism: Cenchrus purpureus
Source: MapMan bin assignment (PLAZA 5.0)

Genes assigned to this bin (9):
GWHGAORA001204, GWHGAORA001748, GWHGAORA021348, GWHGAORA021385, GWHGAORA029722, GWHGAORA029736, GWHGAORA037412, GWHGAORA052739, GWHGAORA052742

MapMan bin: Secondary metabolism > phenolics > flavonoid biosynthesis > chalcones > chalcone synthase activity > chalcone synthase (CHS)
Identifier: 9.2.2.2.1.1
Parent bin: Secondary metabolism > phenolics > flavonoid biosynthesis > chalcones > chalcone synthase activity
